Molybdopterin biosynthesis in Salmo trutta

Class: Cofactor biosynthesis. Proteins placed by automatic annotation (unreviewed entries).

Member: molybdopterin synthase (EC 2.8.1.12). Genes: MOCS2 (A0A673Y9C0)
  2 [molybdopterin-synthase sulfur-carrier protein]-C-terminal-Gly-aminoethanethioate + cyclic pyranopterin phosphate + H2O = molybdopterin + 2 [molybdopterin-synthase sulfur-carrier protein]-C-terminal Gly-Gly + 2 H(+) [RHEA:26333]
Member: molybdopterin molybdotransferase (EC 2.10.1.1); molybdopterin adenylyltransferase (EC 2.7.7.75). Genes: GPHN (A0A674A173)
  adenylyl-molybdopterin + molybdate = Mo-molybdopterin + AMP + H(+) [RHEA:35047]
  molybdopterin + ATP + H(+) = adenylyl-molybdopterin + diphosphate [RHEA:31331]
Member: molybdopterin-synthase adenylyltransferase (EC 2.7.7.80); molybdopterin synthase sulfurtransferase (EC 2.8.1.11). Genes: MOCS3 (A0A674AVX6)
  [molybdopterin-synthase sulfur-carrier protein]-C-terminal Gly-Gly + ATP + H(+) = [molybdopterin-synthase sulfur-carrier protein]-C-terminal Gly-Gly-AMP + diphosphate [RHEA:43616]
  [molybdopterin-synthase sulfur-carrier protein]-C-terminal Gly-Gly-AMP + S-sulfanyl-L-cysteinyl-[cysteine desulfurase] + AH2 = [molybdopterin-synthase sulfur-carrier protein]-C-terminal-Gly-aminoethanethioate + L-cysteinyl-[cysteine desulfurase] + A + AMP + 2 H(+) [RHEA:48612]
Member: cyclic pyranopterin monophosphate synthase (EC 4.6.1.17). Genes: mocs1 (A0A674A599)
  (8S)-3',8-cyclo-7,8-dihydroguanosine 5'-triphosphate = cyclic pyranopterin phosphate + diphosphate [RHEA:49580]
Member: cyclic pyranopterin monophosphate synthase (EC 4.6.1.17); GTP 3',8-cyclase (EC 4.1.99.22). Genes: MOCS1 (A0A673WMP9)
  (8S)-3',8-cyclo-7,8-dihydroguanosine 5'-triphosphate = cyclic pyranopterin phosphate + diphosphate [RHEA:49580]
  GTP + AH2 + S-adenosyl-L-methionine = (8S)-3',8-cyclo-7,8-dihydroguanosine 5'-triphosphate + 5'-deoxyadenosine + L-methionine + A + H(+) [RHEA:49576]
Other members. Genes: GPHN (A0A674A444)
